Lipoprotein biosynthesis (signal peptide cleavage) in Modicisalibacter xianhensis

Class: Protein modification. Proteins placed by automatic annotation (unreviewed entries).

Other members. Genes: lspA (SAMN04487959_11823, A0A1I3FG39), lspA (SAMN04487959_1206, A0A1I3FNN5)
